Organism: Horticoccus luteus. Proteins placed by automatic annotation (unreviewed entries).

Sub-pathway: UDP-alpha-D-glucuronate from UDP-alpha-D-glucose
Step 1 of 1: UDP-glucose 6-dehydrogenase (EC 1.1.1.22). Genes: K0B96_07295 (A0A8F9TYW1)
  UDP-alpha-D-glucose + 2 NAD(+) + H2O = UDP-alpha-D-glucuronate + 2 NADH + 3 H(+) [RHEA:23596]

Pathway: UDP-alpha-D-glucuronate biosynthesis (nucleotide-sugar biosynthesis) in Horticoccus luteus.
